# Other glycan degradation - Arthrobacter alpinus A3
KEGG pathway arw00511
Organism: Arthrobacter alpinus A3 (Prokaryotes > Bacteria > Actinomycetota > Arthrobacter)
Projected from a reference pathway through KEGG orthologs, so not all of it need apply to this organism.
Class: Metabolism > Glycan biosynthesis and metabolism

Genes
  MB46_14870: hypothetical protein [K01186; EC 3.2.1.18]
  MB46_17180: exo-alpha-sialidase [K01186; EC 3.2.1.18]
  MB46_00650: hypothetical protein [K01186; EC 3.2.1.18]
  MB46_13130: beta-galactosidase [K01190; EC 3.2.1.23]
  MB46_04335: beta-N-acetylhexosaminidase [K12373; EC 3.2.1.52]
  MB46_10470: hypothetical protein [K12373; EC 3.2.1.52]
  MB46_06435: hypothetical protein [K12373; EC 3.2.1.52]
  MB46_16675: alpha-mannosidase [K01191; EC 3.2.1.24]
  MB46_17120: alpha-mannosidase [K01191; EC 3.2.1.24]
  MB46_00755: beta-mannosidase [K01192; EC 3.2.1.25]
  MB46_10180: alpha-L-fucosidase [K01206; EC 3.2.1.51]
  MB46_18850: alpha-L-fucosidase [K01206; EC 3.2.1.51]
  MB46_01455: glycosyl hydrolase [K15923; EC 3.2.1.51]
  MB46_14555: hypothetical protein [K15923; EC 3.2.1.51]
